A KEGG organism pathway
Organism: Sander lucioperca (pikeperch) (Eukaryotes > Animals > Fishes > other Teleostei)
The steps and any description are KEGG's general ones. This genome's genes are matched to them by orthology.

## Reactions
- 5'-Deoxy-5-fluorocytidine => Doxifluridine (JP19/INN). 5'-Deoxy-5-fluorocytidine + H2O <=> 5'-Deoxy-5-fluorouridine + Ammonia (R08221, EC 3.5.4.5). Catalysed by cytidine deaminase: zgc:103586 (116043326), cdab (116067521).
- Doxifluridine (JP19/INN) => Fluorouracil (JP19/USP/INN). 5'-Deoxy-5-fluorouridine + Orthophosphate <=> 5-FU + 5-Deoxyribose-1-phosphate (R08222, EC 2.4.2.4). Catalysed by thymidine phosphorylase: 116047940.
- Fluorouracil (JP19/USP/INN) => 5,6-Dihydro-5-fluorouracil. 5-FU + NADPH + H+ <=> 5,6-Dihydro-5-fluorouracil + NADP+ (R08226, EC 1.3.1.2). Catalysed by dihydropyrimidine dehydrogenase (NADP+): dpydb (116057757).
- 5,6-Dihydro-5-fluorouracil => alpha-Fluoro-beta-ureidopropionic acid. 5,6-Dihydro-5-fluorouracil + H2O <=> alpha-Fluoro-beta-ureidopropionic acid (R08227, EC 3.5.2.2). Catalysed by dihydropyrimidinase: dpys (116066551).
- alpha-Fluoro-beta-ureidopropionic acid => alpha-Fluoro-beta-alanine. alpha-Fluoro-beta-ureidopropionic acid + H2O <=> alpha-Fluoro-beta-alanine + CO2 + Ammonia (R08228, EC 3.5.1.6). Catalysed by beta-ureidopropionase: upb1 (116050515).
- Fluorouracil (JP19/USP/INN) <=> 5-Fluorouridine. 5-FU + alpha-D-Ribose 1-phosphate <=> 5-Fluorouridine + Orthophosphate (R08229, EC 2.4.2.3). Catalysed by uridine phosphorylase: upp2 (116049331), upp1 (116049436).
- 5-Fluorouridine => 5-Fluorouridine monophosphate. 5-Fluorouridine + ATP <=> 5-Fluorouridine monophosphate + ADP (R08232, EC 2.7.1.48). Catalysed by uridine kinase: uckl1a (116043588), uck2b (116045796), si:ch211-243j20.2 (116060336), uckl1b (116062155), uck1 (116062785), uck2a (116063214).
- 5-Fluorouridine monophosphate => 5-Fluorouridine diphosphate. ATP + 5-Fluorouridine monophosphate <=> ADP + 5-Fluorouridine diphosphate (R11891, EC 2.7.4.14). Catalysed by UMP-CMP kinase: cmpk1 (116046173).
- 5-Fluorouridine diphosphate => 5-Fluorodeoxyuridine diphosphate. 5-Fluorodeoxyuridine diphosphate + Thioredoxin disulfide + H2O <=> 5-Fluorouridine diphosphate + Thioredoxin (R11893, EC 1.17.4.1). Catalysed by ribonucleoside-diphosphate reductase subunit M1: 116047711, 116064736; ribonucleoside-diphosphate reductase subunit M2: rrm2b (116047421), 116061527, 116061541.
- 5-Fluorodeoxyuridine diphosphate => 5-Fluorodeoxyuridine triphosphate. ATP + 5-Fluorodeoxyuridine diphosphate <=> ADP + 5-Fluorodeoxyuridine triphosphate (R11895, EC 2.7.4.6). Catalysed by nucleoside-diphosphate kinase: nme7 (116058902), 116067483.
- 5-Fluorodeoxyuridine triphosphate => 5-Fluorodeoxyuridine monophosphate. 5-Fluorodeoxyuridine triphosphate + H2O <=> 5-Fluorodeoxyuridine monophosphate + Diphosphate (R11896, EC 3.6.1.23). Catalysed by dUTP diphosphatase: dut (116054712).
- 5-Fluorodeoxyuridine monophosphate => 5-Fluorodeoxyuridine diphosphate. ATP + 5-Fluorodeoxyuridine monophosphate <=> ADP + 5-Fluorodeoxyuridine diphosphate (R11892, EC 2.7.4.14). Catalysed by UMP-CMP kinase: cmpk1.
- 5-Fluorouridine diphosphate => 5-Fluorouridine triphosphate. ATP + 5-Fluorouridine diphosphate <=> ADP + 5-Fluorouridine triphosphate (R11894, EC 2.7.4.6). Catalysed by nucleoside-diphosphate kinase: nme7, 116067483.
- Fluorouracil (JP19/USP/INN) <=> Floxuridine (USP/INN). 5-FU + 2-Deoxy-D-ribose 1-phosphate <=> 5-Fluorodeoxyuridine + Orthophosphate (R08230, EC 2.4.2.4). Catalysed by thymidine phosphorylase: 116047940.
- Floxuridine (USP/INN) => 5-Fluorodeoxyuridine monophosphate. 5-Fluorodeoxyuridine + ATP <=> 5-Fluorodeoxyuridine monophosphate + ADP (R08233, EC 2.7.1.21). Catalysed by thymidine kinase: tk1 (116042604), tk2 (116065931).
- Fluorouracil (JP19/USP/INN) => 5-Fluorouridine monophosphate. 5-FU + 5-Phospho-alpha-D-ribose 1-diphosphate <=> 5-Fluorouridine monophosphate + Diphosphate (R08231, EC 2.4.2.10). Catalysed by uridine monophosphate synthetase: umps (116037783).
- Mercaptopurine (INN) => 6-Thiourate. 6-Mercaptopurine + 2 H2O + 2 Oxygen <=> 6-Thiourate + 2 Hydrogen peroxide (R08235, EC 1.17.3.2). Catalysed by xanthine dehydrogenase/oxidase: xdh (116064651).
- Mercaptopurine (INN) => 6-Methylmercaptopurine. 6-Mercaptopurine + S-Adenosyl-L-methionine <=> 6-Methylmercaptopurine + S-Adenosyl-L-homocysteine (R08236, EC 2.1.1.67). Catalysed by thiopurine S-methyltransferase: 116047240.
- 6-Methylmercaptopurine => 6-Methylthiopurine 5'-monophosphate ribonucleotide. 6-Methylmercaptopurine + 5-Phospho-alpha-D-ribose 1-diphosphate <=> 6-Methylthiopurine 5'-monophosphate ribonucleotide + Diphosphate (R08238, EC 2.4.2.8). Catalysed by hypoxanthine phosphoribosyltransferase: hprt1 (116036626), hprt1l (116045687).
- Mercaptopurine (INN) => 6-Thioinosine-5'-monophosphate. 6-Mercaptopurine + 5-Phospho-alpha-D-ribose 1-diphosphate <=> 6-Thioinosine-5'-monophosphate + Diphosphate (R08237, EC 2.4.2.8). Catalysed by hypoxanthine phosphoribosyltransferase: hprt1, hprt1l.
- 6-Thioinosine-5'-monophosphate => 6-Methylthiopurine 5'-monophosphate ribonucleotide. 6-Thioinosine-5'-monophosphate + S-Adenosyl-L-methionine <=> 6-Methylthiopurine 5'-monophosphate ribonucleotide + S-Adenosyl-L-homocysteine (R08239, EC 2.1.1.67). Catalysed by thiopurine S-methyltransferase: 116047240.
- 6-Thioinosine-5'-monophosphate => 6-Thioxanthine 5'-monophosphate. 6-Thioinosine-5'-monophosphate + NAD+ + H2O <=> 6-Thioxanthine 5'-monophosphate + NADH + H+ (R08240, EC 1.1.1.205). Catalysed by IMP dehydrogenase: impdh2 (116040835), impdh1a (116045611), impdh1b (116059964).
- 6-Thioxanthine 5'-monophosphate => 6-Thioguanosine monophosphate. 6-Thioxanthine 5'-monophosphate + ATP + L-Glutamine + H2O <=> 6-Thioguanosine monophosphate + AMP + Diphosphate + L-Glutamate (R08244, EC 6.3.5.2). Catalysed by GMP synthase (glutamine-hydrolysing): gmps (116043842).
- 6-Thioguanosine monophosphate => 6-Methylthioguanosine monophosphate. 6-Thioguanosine monophosphate + S-Adenosyl-L-methionine <=> 6-Methylthioguanosine monophosphate + S-Adenosyl-L-homocysteine (R08246, EC 2.1.1.67). Catalysed by thiopurine S-methyltransferase: 116047240.
- 6-Mercaptopurine ribonucleoside triphosphate => 6-Thioinosine-5'-monophosphate. 6-Mercaptopurine ribonucleoside triphosphate + H2O <=> 6-Thioinosine-5'-monophosphate + Diphosphate (R08243, EC 3.6.1.66). Catalysed by XTP/dITP diphosphohydrolase: itpa (116058898).
- Tioguanine (INN) => 6-Thioguanosine monophosphate. Thioguanine + 5-Phospho-alpha-D-ribose 1-diphosphate <=> 6-Thioguanosine monophosphate + Diphosphate (R08245, EC 2.4.2.8). Catalysed by hypoxanthine phosphoribosyltransferase: hprt1, hprt1l.
- Isoniazid (JP19/USP/INN) => N-Acetylisoniazid. Acetyl-CoA + Isoniazid <=> CoA + N-Acetylisoniazid (R08248, EC 2.3.1.5). Catalysed by arylamine N-acetyltransferase: 116037558.
- Acetylhydrazine => N,N'-Diacetylhydrazine. Acetyl-CoA + Acetylhydrazine <=> CoA + N,N'-Diacetylhydrazine (R08250, EC 2.3.1.5). Catalysed by arylamine N-acetyltransferase: 116037558.
- Hydrazine => Acetylhydrazine. Acetyl-CoA + Hydrazine <=> CoA + Acetylhydrazine (R11902, EC 2.3.1.5). Catalysed by arylamine N-acetyltransferase: 116037558.
- Hepatotoxins => R-S-Glutathione. Hepatotoxins + Glutathione <=> R-S-Glutathione (R11905, EC 2.5.1.18). Catalysed by glutathione S-transferase: 116040987, 116042122, mgst3b (116042464), mgst3a (116045781), gsta.1 (116052883), gstt1a (116054157), 116055245, gstt2 (116058680), gstt1b (116060578), 116066936, 116066937.
- SN-38 => SN38 glucuronide. SN-38 + UDP-glucuronate <=> SN38 glucuronide + UDP (R08259, EC 2.4.1.17). Catalysed by glucuronosyltransferase: ugt5d1 (116037090), 116037595, 116037598, 116037707, 116038372, 116042332, 116042333, 116053836, 116053838, 116053839, 116053840, 116054326, 116054338, 116054386, 116055077, 116055080, 116061360.
- SN38 glucuronide => SN-38. SN38 glucuronide + H2O <=> SN-38 + D-Glucuronate (R08260, EC 3.2.1.31). Catalysed by beta-glucuronidase: 116058101.

Name of this pathway: Drug metabolism - other enzymes - Sander lucioperca (pikeperch)
KEGG pathway sluc00983
Class: Metabolism > Xenobiotics biodegradation and metabolism
